# Terpenoid backbone biosynthesis - Streptomyces stoeckheimensis
KEGG pathway ssto00900
Organism: Streptomyces stoeckheimensis (Prokaryotes > Bacteria > Actinomycetota > Streptomyces)
Genes are placed on KEGG's reference pathway by orthology. The organism may not use every step.
Only part of this genome's gene assignments is listed here.
Class: Metabolism > Metabolism of terpenoids and polyketides

[C5 isoprenoid biosynthesis, non-mevalonate pathway (module M00096, complete in this genome)]
1. D-Glyceraldehyde 3-phosphate + Pyruvate <=> 1-Deoxy-D-xylulose 5-phosphate. Pyruvate + D-Glyceraldehyde 3-phosphate <=> 1-Deoxy-D-xylulose 5-phosphate + CO2 (R05636, EC 2.2.1.7). Catalysed by 1-deoxy-D-xylulose-5-phosphate synthase: dxs (ACE1OC_10130).
2. 1-Deoxy-D-xylulose 5-phosphate => 2-C-Methyl-D-erythritol 4-phosphate. 2-C-Methyl-D-erythritol 4-phosphate + NADP+ <=> 1-Deoxy-D-xylulose 5-phosphate + NADPH + H+ (R05688, EC 1.1.1.267). Catalysed by 1-deoxy-D-xylulose-5-phosphate reductoisomerase: dxr (ACE1OC_11800).
3. 2-C-Methyl-D-erythritol 4-phosphate => 4-(Cytidine 5'-diphospho)-2-C-methyl-D-erythritol. Reaction R05633.
4. 4-(Cytidine 5'-diphospho)-2-C-methyl-D-erythritol => 2-Phospho-4-(cytidine 5'-diphospho)-2-C-methyl-D-erythritol. Reaction R05634.
5. 2-Phospho-4-(cytidine 5'-diphospho)-2-C-methyl-D-erythritol => 2-C-Methyl-D-erythritol 2,4-cyclodiphosphate. 2-Phospho-4-(cytidine 5'-diphospho)-2-C-methyl-D-erythritol <=> 2-C-Methyl-D-erythritol 2,4-cyclodiphosphate + CMP (R05637, EC 4.6.1.12). Catalysed by 2-C-methyl-D-erythritol 2,4-cyclodiphosphate synthase: ispF (ACE1OC_22435).
6. 2-C-Methyl-D-erythritol 2,4-cyclodiphosphate => 1-Hydroxy-2-methyl-2-butenyl 4-diphosphate. 2-C-Methyl-D-erythritol 2,4-cyclodiphosphate + 2 Reduced ferredoxin <=> 1-Hydroxy-2-methyl-2-butenyl 4-diphosphate + H2O + 2 Oxidized ferredoxin (R08689, EC 1.17.7.1). Catalysed by (E)-4-hydroxy-3-methylbut-2-enyl-diphosphate synthase: ispG (ACE1OC_11790). Alternatively: 1-Hydroxy-2-methyl-2-butenyl 4-diphosphate + H2O + Oxidized flavodoxin <=> 2-C-Methyl-D-erythritol 2,4-cyclodiphosphate + Reduced flavodoxin (R10859, EC 1.17.7.3). Catalysed by (E)-4-hydroxy-3-methylbut-2-enyl-diphosphate synthase: ispG.
7. 1-Hydroxy-2-methyl-2-butenyl 4-diphosphate => Isopentenyl diphosphate. Reaction R05884.
8. Isopentenyl diphosphate <=> Dimethylallyl diphosphate (R01123, EC 5.3.3.2). Catalysed by isopentenyl-diphosphate Delta-isomerase: idi (ACE1OC_07535), fni (ACE1OC_11195).

[C5 isoprenoid biosynthesis, mevalonate pathway (module M00095, complete in this genome)]
1. Acetyl-CoA <=> Acetoacetyl-CoA. 2 Acetyl-CoA <=> CoA + Acetoacetyl-CoA (R00238, EC 2.3.1.9). Catalysed by acetyl-CoA C-acetyltransferase: ACE1OC_13240.
2. Acetoacetyl-CoA + Acetyl-CoA => (S)-3-Hydroxy-3-methylglutaryl-CoA. Reaction R01978.
3. (S)-3-Hydroxy-3-methylglutaryl-CoA => (R)-Mevalonate. Reaction R02082.
4. (R)-Mevalonate => (R)-5-Phosphomevalonate. Reaction R02245.
5. (R)-5-Phosphomevalonate => (R)-5-Diphosphomevalonate. ATP + (R)-5-Phosphomevalonate <=> ADP + (R)-5-Diphosphomevalonate (R03245, EC 2.7.4.2). Catalysed by phosphomevalonate kinase: ACE1OC_11200.
6. (R)-5-Diphosphomevalonate => Isopentenyl diphosphate. ATP + (R)-5-Diphosphomevalonate <=> ADP + Orthophosphate + Isopentenyl diphosphate + CO2 (R01121, EC 4.1.1.33). Catalysed by diphosphomevalonate decarboxylase: mvaD (ACE1OC_11205).
7. Isopentenyl diphosphate <=> Dimethylallyl diphosphate. Reaction R01123 (idi, fni), as in step 8 of module M00096.

[C10-C20 isoprenoid biosynthesis, bacteria (module M00364, complete in this genome)]
1. Dimethylallyl diphosphate + Isopentenyl diphosphate => Geranyl diphosphate. Dimethylallyl diphosphate + Isopentenyl diphosphate <=> Diphosphate + Geranyl diphosphate (R01658, EC 2.5.1.1). Catalysed by geranylgeranyl diphosphate synthase, type I: ACE1OC_13835.
2. Geranyl diphosphate + Isopentenyl diphosphate => trans,trans-Farnesyl diphosphate. Geranyl diphosphate + Isopentenyl diphosphate <=> Diphosphate + trans,trans-Farnesyl diphosphate (R02003, EC 2.5.1.10). Catalysed by geranylgeranyl diphosphate synthase, type I: ACE1OC_13835.
3. trans,trans-Farnesyl diphosphate + Isopentenyl diphosphate => Geranylgeranyl diphosphate. trans,trans-Farnesyl diphosphate + Isopentenyl diphosphate <=> Diphosphate + Geranylgeranyl diphosphate (R02061, EC 2.5.1.29). Catalysed by geranylgeranyl diphosphate synthase, type I: ACE1OC_13835.

[Modules complete in this genome]
  C10-C20 isoprenoid biosynthesis, bacteria (M00364)
  C10-C20 isoprenoid biosynthesis, archaea (M00365)
  C5 isoprenoid biosynthesis, mevalonate pathway (M00095)
  C5 isoprenoid biosynthesis, non-mevalonate pathway (M00096)
